FMN biosynthesis in Litorilituus sediminis

Class: Cofactor biosynthesis. Proteins placed by automatic annotation (unreviewed entries).

Sub-pathway: FMN from riboflavin (ATP route)
Step 1 of 1: riboflavin kinase (EC 2.7.1.26); FAD synthase (EC 2.7.7.2). Genes: EMK97_06265 (A0A4P6P5E4)
  riboflavin + ATP = FMN + ADP + H(+) [RHEA:14357]
  FMN + ATP + H(+) = FAD + diphosphate [RHEA:17237]
